One subsystem of Gut microbiome atlas model msp_0406, a genome-scale metabolic model of unclassified Veillonellaceae (metagenomic species pangenome msp_0406): 59 reactions.
The model file names no subsystems; reactions are grouped by the subsystem or pathway that their identifiers have in BiGG, VMH, KEGG or MetaCyc, so a group may be only a fragment of its pathway.

reaction | equation | compartment | EC | gene rule | PMID
ATP phosphohydrolase (protein-secreting) | H2O + ATP => ADP + Phosphate + H+ | cytosol | 3.6.1.3, 3.6.1.5, 3.6.1.8, 3.6.1.15, 3.6.3.1, 3.6.3.2, 3.6.3.3, 3.6.3.4, 3.6.3.5, 3.6.3.6, 3.6.3.7, 3.6.3.8, 3.6.3.9, 3.6.3.10, 3.6.3.11, 3.6.3.12, 3.6.3.14, 3.6.3.15, 3.6.3.16, 3.6.3.17, 3.6.3.18, 3.6.3.19, 3.6.3.20, 3.6.3.21, 3.6.3.22, 3.6.3.23, 3.6.3.24, 3.6.3.25, 3.6.3.26, 3.6.3.27, 3.6.3.28, 3.6.3.29, 3.6.3.30, 3.6.3.31, 3.6.3.32, 3.6.3.33, 3.6.3.34, 3.6.3.35, 3.6.3.36, 3.6.3.37, 3.6.3.38, 3.6.3.39, 3.6.3.40, 3.6.3.41, 3.6.3.42, 3.6.3.43, 3.6.3.44, 3.6.3.46, 3.6.3.47, 3.6.3.48, 3.6.3.49, 3.6.3.50, 3.6.3.51, 3.6.3.52, 3.6.3.53, 3.6.4.1, 3.6.4.2, 3.6.4.3, 3.6.4.4, 3.6.4.5, 3.6.4.6, 3.6.4.7, 3.6.4.8, 3.6.4.9, 3.6.4.10, 3.6.4.11, 3.6.1.- | - | -
ATP:AMP phosphotransferase | ATP + AMP <=> 2 ADP | cytosol | 2.7.4.3 | - | -
ATP:carbamate phosphotransferase | ATP + CO2 + NH3 <=> ADP + H+ + Carbamoylphosphate | cytosol | 2.7.2.2 | - | -
AMP phosphoribohydrolase | H2O + AMP <=> ribose-5-phosphate + Adenine | cytosol | 3.2.2.4 | - | -
AMP:pyrophosphate phosphoribosyltransferase | PRPP + Adenine => PPi + AMP | cytosol | 2.4.2.7, 2.4.2.8 | - | -
Adenosine:orthophosphate ribosyltransferase | Phosphate + H+ + Adenosine <=> Adenine + Ribose 1-phosphate | cytosol | 2.4.2.1 | - | -
Deoxyadenosine:orthophosphate ribosyltransferase | Phosphate + H+ + Deoxyadenosine <=> Adenine + deoxyribose-1-phosphate | cytosol | 2.4.2.1, 2.4.2.4 | - | -
Deoxyguanosine:orthophosphate ribosyltransferase | Phosphate + H+ + Deoxyguanosine <=> Guanine + deoxyribose-1-phosphate | cytosol | 2.4.2.1, 2.4.2.4 | - | -
GMP:pyrophosphate phosphoribosyltransferase | PRPP + Guanine => PPi + GMP | cytosol | 2.4.2.7, 2.4.2.8, 2.4.2.22 | - | -
ATP:(d)GMP phosphotransferase | ATP + GMP <=> ADP + GDP | cytosol | 2.7.4.8 | - | -
Guanosine 5'-monophosphate phosphohydrolase | H2O + GMP => Phosphate + H+ + Guanosine | cytosol | 3.1.3.5, 3.1.3.5 | - | -
guanosine:orthophosphate ribosyltransferase | Phosphate + H+ + Guanosine <=> Guanine + Ribose 1-phosphate | cytosol | 2.4.2.1, 2.4.2.15 | - | -
inosine:orthophosphate ribosyltransferase | Phosphate + H+ + Inosine <=> HYXN + Ribose 1-phosphate | cytosol | 2.4.2.1, 2.4.2.15 | - | -
IMP:pyrophosphate phosphoribosyltransferase | PRPP + HYXN => PPi + IMP | cytosol | 2.4.2.8 | - | -
Inosine 5'-monophosphate phosphohydrolase | H2O + IMP => Phosphate + H+ + Inosine | cytosol | 3.1.3.5, 3.1.3.5 | - | -
IMP 1,2-hydrolase (decyclizing) | H2O + IMP <=> FAICAR | cytosol | 3.5.4.10 | - | -
IMP:NAD+ oxidoreductase | H2O + NAD + IMP <=> NADH + H+ + XMP | cytosol | 1.1.1.205 | - | -
Xanthosine-5'-phosphate:ammonia ligase (AMP-forming) | ATP + NH3 + XMP <=> PPi + AMP + H+ + GMP | cytosol | 6.3.4.1, 6.3.5.2 | - | -
Xanthosine-5'-phosphate:L-glutamine amido-ligase (AMP-forming) | H2O + ATP + L-Glutamine + XMP => PPi + AMP + L-Glutamate + H+ + GMP | cytosol | 6.3.5.2 | - | -
Xanthosine 5'-phosphate phosphohydrolase | H2O + XMP => Phosphate + H+ + Xanthosine | cytosol | 3.1.3.5, 3.1.3.5 | - | -
Xanthosine:orthophosphate ribosyltransferase | Phosphate + H+ + Xanthosine <=> XAN + Ribose 1-phosphate | cytosol | 2.4.2.1 | - | -
Xanthine:NAD+ oxidoreductase | H2O + NAD + HYXN <=> NADH + H+ + XAN | cytosol | 1.17.1.4, 1.1.1.204 | - | -
xanthine:NAD+ oxidoreductase | H2O + NAD + XAN => NADH + H+ + Urate | cytosol | 1.17.1.4, 1.1.1.204 | - | -
XMP:pyrophosphate phosphoribosyltransferase | PRPP + XAN => PPi + XMP | cytosol | 2.4.2.22, 2.4.2.8 | - | -
IMP:L-aspartate ligase (GDP-forming) | GTP + L-Aspartate + IMP <=> Phosphate + GDP + 2 H+ + Adenylosuccinate | cytosol | 6.3.4.4 | - | -
N6-(1,2-Dicarboxyethyl)AMP AMP-lyase | Adenylosuccinate <=> AMP + Fumarate | cytosol | 4.3.2.2 | - | -
1-(5'-Phosphoribosyl)-5-amino-4-(N-succinocarboxamide)-imidazole | SAICAR <=> Fumarate + AICAR | cytosol | 4.3.2.2 | - | -
10-Formyltetrahydrofolate:5'-phosphoribosyl-5-amino-4- | 10-Formyltetrahydrofolate + AICAR => Tetrahydrofolate + FAICAR | cytosol | 2.1.2.3 | - | -
Deoxyinosine:orthophosphate ribosyltransferase | Phosphate + H+ + Deoxyinosine <=> HYXN + deoxyribose-1-phosphate | cytosol | 2.4.2.1, 2.4.2.4 | - | -
Adenosine 5'-monophosphate phosphohydrolase | H2O + AMP => Phosphate + H+ + Adenosine | cytosol | 3.1.3.5, 3.1.3.5 | - | -
Adenosine 3',5'-phosphate 5'-nucleotidohydrolase | H2O + cAMP => AMP | cytosol | 3.1.4.17 | - | -
Guanosine 5'-triphosphate pyrophosphohydrolase | H2O + GTP => PPi + GMP | cytosol | 3.6.1.8, 3.6.1.19 | - | -
ATP:GTP 3'-pyrophosphotransferase | ATP + GTP => AMP + Guanosine 5'-triphosphate,3'-diphosphate | cytosol | 2.7.6.5 | - | -
Guanosine 3'-diphosphate 5'-triphosphate 5'-phosphohydrolase | H2O + Guanosine 5'-triphosphate,3'-diphosphate => Phosphate + H+ + Guanosine 3',5'-bis(diphosphate) | cytosol | 3.6.1.11, 3.6.1.40 | - | -
GTP:pyruvate O2-phosphotransferase | GDP + Phosphoenolpyruvate => Pyruvate + GTP | cytosol | 2.7.1.40 | - | -
Inosine 5'-triphosphate pyrophosphohydrolase | H2O + ITP => PPi + IMP | cytosol | 3.6.1.8, 3.6.1.19 | - | -
(-)-Ureidoglycolate urea-lyase | Ureidoglycolate => Glyoxalate + Urea | cytosol | 4.3.2.3 | - | -
ADPribose ribophosphohydrolase | H2O + ADPribose => AMP + ribose-5-phosphate | cytosol | 3.6.1.13 | - | -
5-Phosphoribosylamine:pyrophosphate phosphoribosyltransferase | H2O + L-Glutamine + PRPP => PPi + L-Glutamate + 5-Phosphoribosylamine | cytosol | 2.4.2.14 | - | -
5-Phospho-D-ribosylamine:glycine ligase (ADP-forming) | ATP + Glycine + 5-Phosphoribosylamine => ADP + Phosphate + H+ + GAR | cytosol | 6.3.4.13 | - | -
10-Formyltetrahydrofolate:5'-phosphoribosylglycinamide | 10-Formyltetrahydrofolate + GAR => H+ + Tetrahydrofolate + N-Formyl-GAR | cytosol | 2.1.2.2 | - | -
5'-Phosphoribosylformylglycinamide:L-glutamine amido-ligase | H2O + ATP + L-Glutamine + N-Formyl-GAR => ADP + Phosphate + L-Glutamate + H+ + 5'-Phosphoribosylformylglycinamidine | cytosol | 6.3.5.3 | - | -
2-(Formamido)-N1-(5-phosphoribosyl)acetamidine cyclo-ligase | ATP + 5'-Phosphoribosylformylglycinamidine <=> ADP + Phosphate + H+ + AIR | cytosol | 6.3.3.1 | - | -
XTP pyrophosphohydrolase | H2O + XTP => PPi + XMP | cytosol | 3.6.1.19 | - | -
2'-Deoxyinosine-5'-triphosphate pyrophosphohydrolase | H2O + dITP => PPi + dIMP | cytosol | 3.6.1.19 | - | -
2',3'-Cyclic AMP 3'-nucleotidohydrolase | H2O + 2',3'-Cyclic AMP => 3'-AMP | cytosol | 3.1.4.16 | - | -
3'-Adenosine monophosphate phosphohydrolase | H2O + 3'-AMP => Phosphate + H+ + Adenosine | cytosol | 3.1.3.6 | - | -
1-(5'-Phosphoribosyl)-5-amino-4-imidazolecarboxamide:pyrophosphate | PRPP + 5-Amino-4-imidazolecarboxyamide => PPi + AICAR | cytosol | 2.4.2.7 | - | -
1-(5-Phosphoribosyl)-5-amino-4-carboxyimidazole:L-aspartate ligase | ATP + L-Aspartate + 5'-Phosphoribosyl-4-carboxy-5-aminoimidazole => ADP + Phosphate + 2 H+ + SAICAR | cytosol | 6.3.2.6 | - | -
2',3'-Cyclic GMP 3'-nucleotidohydrolase | H2O + 2',3'-Cyclic GMP => Gp | cytosol | 3.1.4.16 | - | -
Guanosine 3'-phosphate phosphohydrolase | H2O + Gp => Phosphate + H+ + Guanosine | cytosol | 3.1.3.6 | - | -
5-carboxyamino-1-(5-phospho-D-ribosyl)imidazole carboxymutase | 5'-Phosphoribosyl-4-carboxy-5-aminoimidazole => H+ + 5-phosphoribosyl-5-carboxyaminoimidazole | cytosol | 5.4.99.18 | - | -
Ribonucleotide reductase: GDP | GDP + trdrd => H2O + dGDP + trdox | cytosol | 1.17.4.1 | - | -
dATP:pyruvate O2-phosphotransferase | Phosphoenolpyruvate + dGDP => Pyruvate + dGTP | cytosol | 2.7.1.40 | - | -
2'-Deoxyguanosine 5'-triphosphate pyrophosphohydrolase | H2O + dGTP => PPi + dGMP | cytosol | 3.6.1.19 | - | -
2'-Deoxyguanosine 5'-monophosphate phosphohydrolase | H2O + dGMP => Phosphate + H+ + Deoxyguanosine | cytosol | 3.1.3.5, 3.1.3.5 | - | -
dGTP triphosphohydrolase | H+ + Deoxyguanosine + Triphosphate => H2O + dGTP | cytosol | 3.1.5.1 | - | -
ATP:(d)GMP phosphotransferase | ATP + dGMP <=> ADP + dGDP | cytosol | 2.7.4.12, 2.7.4.8 | - | -
Ribonucleotide reductase: GTP | GTP + trdrd => H2O + dGTP + trdox | cytosol | 1.17.4.2 | - | -

Subsystem: Purine metabolism